# Phytohormone action > gibberellin

Organism: Zoysia japonica ssp. nagirizaki
Source: MapMan bin assignment (PLAZA 5.0)

Phytohormone action > gibberellin > biosynthesis (11):
Zjn_sc00030.1.g03190.1.am.mk, Zjn_sc00016.1.g03290.1.am.mk, Zjn_sc00009.1.g04390.1.am.mk, Zjn_sc00014.1.g10450.1.sm.mk, Zjn_sc00100.1.g00910.1.am.mkhc, Zjn_sc00012.1.g04580.1.sm.mk, Zjn_sc00067.1.g01360.1.am.mk, Zjn_sc00034.1.g05000.1.am.mk, Zjn_sc00013.1.g10470.1.sm.mk, Zjn_sc00011.1.g06020.1.am.mk, Zjn_sc00025.1.g02210.1.am.mk

Phytohormone action > gibberellin > perception and signal transduction (8):
Zjn_sc00002.1.g01040.1.cf-es.mkhc, Zjn_sc00002.1.g11650.1.am.mk, Zjn_sc00003.1.g09420.1.sm.mk, Zjn_sc00013.1.g01680.1.am.mk, Zjn_sc00014.1.g01600.1.am.mk, Zjn_sc00036.1.g00820.1.am.mk, Zjn_sc00037.1.g03200.1.sm.mk, Zjn_sc00130.1.g00290.1.am.mk

Phytohormone action > gibberellin > modification and degradation (12):
- Zjn_sc00001.1.g00750.1.am.mk
- Zjn_sc00009.1.g11450.1.sm.mkhc
- Zjn_sc00012.1.g09130.1.am.mk
- Zjn_sc00015.1.g08030.1.am.mk
- Zjn_sc00016.1.g02300.1.sm.mkhc
- Zjn_sc00027.1.g01880.1.am.mk
- Zjn_sc00027.1.g06560.1.sm.mkhc
- Zjn_sc00028.1.g03720.1.am.mkhc
- Zjn_sc00028.1.g03730.1.sm.mk
- Zjn_sc00040.1.g00210.1.sm.mkhc
- Zjn_sc00078.1.g03200.1.am.mk
- Zjn_sc00084.1.g00030.1.sm.mk

Identifier: 11.6
Parent bin: Phytohormone action
Child terms with annotated genes: Phytohormone action > gibberellin > biosynthesis (11); Phytohormone action > gibberellin > perception and signal transduction (8); Phytohormone action > gibberellin > modification and degradation (12)
